Cell cycle organisation > cell cycle control > cyclin-dependent regulation > cyclin-dependent protein kinase complex > catalytic component CDKE
Punica granatum, MapMan bin assignment (PLAZA 5.0)

Identifier: 13.1.1.2.5
Parent bin: Cell cycle organisation > cell cycle control > cyclin-dependent regulation > cyclin-dependent protein kinase complex

Genes assigned to this bin (1):
- PGR102G2481
